Organism: Oryza brachyantha
Source: MapMan bin assignment (PLAZA 5.0)

Genes assigned to this bin (1):
- LOC102708547 (ATP synthase mitochondrial F1 complex assembly factor 2)

MapMan bin: Cellular respiration > oxidative phosphorylation > ATP synthase complex > assembly > chaperone (ATP12)
Identifier: 2.4.6.3.3
Parent bin: Cellular respiration > oxidative phosphorylation > ATP synthase complex > assembly
